9685 (GEMsforTrophicLevels): Pool reactions (part 2 of 2)
Organism: Felis catus
49 reactions and 17 genes.

reaction | equation | compartment | EC | gene rule | PMID
HMR_0558 | 0.0005 1-acylglycerol-3P-10,13,16,19-doco + 0.0005 1-acylglycerol-3P-10,13,16-docosa + 0.0005 1-acylglycerol-3P-10-heptade + 0.0005 1-acylglycerol-3P-11,14,17-eico + 0.0005 1-acylglycerol-3P-11,14-eicosa + 0.0005 1-acylglycerol-3P-11-docose + 0.0005 1-acylglycerol-3P-11-eico + 0.0005 1-acylglycerol-3P-12,15,18,21-tetra + 0.0005 1-acylglycerol-3P-13,16,19-doco + 0.0005 1-acylglycerol-3P-13,16-docosa + 0.0005 1-acylglycerol-3P-13-docose + 0.0005 1-acylglycerol-3P-13-eicose + 0.0005 1-acylglycerol-3P-13-octade + 0.0005 1-acylglycerol-3P-15-tetra + 0.0931 1-acylglycerol-3P-4,7,10,13,16,19-doco + 0.0055 1-acylglycerol-3P-4,7,10,13,16-docosa + 0.0286 1-acylglycerol-3P-5,8,11,14,17-eico + 0.0005 1-acylglycerol-3P-5,8,11-eico + 0.0005 1-acylglycerol-3P-5-tetrade + 0.0005 1-acylglycerol-3P-6,9,12,15,18,21-tetra + 0.0005 1-acylglycerol-3P-6,9,12,15,18-tetraco + 0.0025 1-acylglycerol-3P-6,9,12,15-octa + 0.0005 1-acylglycerol-3P-6,9-octa + 0.0329 1-acylglycerol-3P-7,10,13,16,19-docosa + 0.0043 1-acylglycerol-3P-7,10,13,16-docosa + 0.0058 1-acylglycerol-3P-7-hexade + 0.0005 1-acylglycerol-3P-7-octade + 0.0005 1-acylglycerol-3P-7-tetrade + 0.0174 1-acylglycerol-3P-8,11,14,17-eico + 0.0005 1-acylglycerol-3P-8,11-eico + 0.0005 1-acylglycerol-3P-9,12,15,18,21-tetra + 0.0005 1-acylglycerol-3P-9,12,15,18-tetraco + 0.0005 1-acylglycerol-3P-9-eicose + 0.0005 1-acylglycerol-3P-9-heptade + 0.0005 1-acylglycerol-3P-9-octade + 0.0005 1-acylglycerol-3P-9-tetrade + 0.2005 1-acylglycerol-3P-arach + 0.0131 1-acylglycerol-3P-cis-vac + 0.0089 1-acylglycerol-3P-dihomo-gamma + 0.0005 1-acylglycerol-3P-docosa + 0.0005 1-acylglycerol-3P-eico + 0.0011 1-acylglycerol-3P-gamma-lin + 0.0005 1-acylglycerol-3P-heneico + 0.0005 1-acylglycerol-3P-heptade + 0.0005 1-acylglycerol-3P-hexacosa + 0.0005 1-acylglycerol-3P-hexecose + 0.0005 1-acylglycerol-3P-laur + 0.0177 1-acylglycerol-3P-lin + 0.0035 1-acylglycerol-3P-linolen + 0.0055 1-acylglycerol-3P-myrist + 0.0005 1-acylglycerol-3P-nanode + 0.0323 1-acylglycerol-3P-ol + 0.0337 1-acylglycerol-3P-palm + 0.0005 1-acylglycerol-3P-palmn + 0.0005 1-acylglycerol-3P-pentade + 0.4731 1-acylglycerol-3P-stea + 0.0005 1-acylglycerol-3P-tetraco + 0.0005 1-acylglycerol-3P-trico + 0.0005 1-acylglycerol-3P-tridec -> 1-acylglycerol-3P-LD-PS pool (liver tissue) | cytosol | - | - | 16137926
HMR_0559 | 0.0005 1-acylglycerol-3P-10,13,16,19-doco + 0.0005 1-acylglycerol-3P-10,13,16-docosa + 0.0005 1-acylglycerol-3P-10-heptade + 0.0005 1-acylglycerol-3P-11,14,17-eico + 0.0005 1-acylglycerol-3P-11,14-eicosa + 0.0005 1-acylglycerol-3P-11-docose + 0.0005 1-acylglycerol-3P-11-eico + 0.0005 1-acylglycerol-3P-12,15,18,21-tetra + 0.0005 1-acylglycerol-3P-13,16,19-doco + 0.0005 1-acylglycerol-3P-13,16-docosa + 0.0005 1-acylglycerol-3P-13-docose + 0.0005 1-acylglycerol-3P-13-eicose + 0.0005 1-acylglycerol-3P-13-octade + 0.0005 1-acylglycerol-3P-15-tetra + 0.0269 1-acylglycerol-3P-4,7,10,13,16,19-doco + 0.0124 1-acylglycerol-3P-4,7,10,13,16-docosa + 0.0043 1-acylglycerol-3P-5,8,11,14,17-eico + 0.0005 1-acylglycerol-3P-5,8,11-eico + 0.0005 1-acylglycerol-3P-5-tetrade + 0.0005 1-acylglycerol-3P-6,9,12,15,18,21-tetra + 0.0005 1-acylglycerol-3P-6,9,12,15,18-tetraco + 0.0027 1-acylglycerol-3P-6,9,12,15-octa + 0.0005 1-acylglycerol-3P-6,9-octa + 0.0101 1-acylglycerol-3P-7,10,13,16,19-docosa + 0.0031 1-acylglycerol-3P-7,10,13,16-docosa + 0.0053 1-acylglycerol-3P-7-hexade + 0.0005 1-acylglycerol-3P-7-octade + 0.0005 1-acylglycerol-3P-7-tetrade + 0.0179 1-acylglycerol-3P-8,11,14,17-eico + 0.0005 1-acylglycerol-3P-8,11-eico + 0.0005 1-acylglycerol-3P-9,12,15,18,21-tetra + 0.0005 1-acylglycerol-3P-9,12,15,18-tetraco + 0.0005 1-acylglycerol-3P-9-eicose + 0.0005 1-acylglycerol-3P-9-heptade + 0.0005 1-acylglycerol-3P-9-octade + 0.0005 1-acylglycerol-3P-9-tetrade + 0.2118 1-acylglycerol-3P-arach + 0.0266 1-acylglycerol-3P-cis-vac + 0.0228 1-acylglycerol-3P-dihomo-gamma + 0.0005 1-acylglycerol-3P-docosa + 0.0005 1-acylglycerol-3P-eico + 0.0012 1-acylglycerol-3P-gamma-lin + 0.0005 1-acylglycerol-3P-heneico + 0.0005 1-acylglycerol-3P-heptade + 0.0005 1-acylglycerol-3P-hexacosa + 0.0005 1-acylglycerol-3P-hexecose + 0.0005 1-acylglycerol-3P-laur + 0.0678 1-acylglycerol-3P-lin + 0.0019 1-acylglycerol-3P-linolen + 0.0056 1-acylglycerol-3P-myrist + 0.0005 1-acylglycerol-3P-nanode + 0.136 1-acylglycerol-3P-ol + 0.0678 1-acylglycerol-3P-palm + 0.0005 1-acylglycerol-3P-palmn + 0.0005 1-acylglycerol-3P-pentade + 0.3553 1-acylglycerol-3P-stea + 0.0005 1-acylglycerol-3P-tetraco + 0.0005 1-acylglycerol-3P-trico + 0.0005 1-acylglycerol-3P-tridec -> 1-acylglycerol-3P-LD-PI pool (liver tissue) | cytosol | - | - | 16137927
HMR_0560 | 0.002 1-acylglycerol-3P-10,13,16,19-doco + 0.002 1-acylglycerol-3P-10,13,16-docosa + 0.002 1-acylglycerol-3P-10-heptade + 0.002 1-acylglycerol-3P-11,14,17-eico + 0.002 1-acylglycerol-3P-11,14-eicosa + 0.002 1-acylglycerol-3P-11-docose + 0.002 1-acylglycerol-3P-11-eico + 0.002 1-acylglycerol-3P-12,15,18,21-tetra + 0.002 1-acylglycerol-3P-13,16,19-doco + 0.002 1-acylglycerol-3P-13,16-docosa + 0.002 1-acylglycerol-3P-13-docose + 0.002 1-acylglycerol-3P-13-eicose + 0.002 1-acylglycerol-3P-13-octade + 0.002 1-acylglycerol-3P-15-tetra + 0.003 1-acylglycerol-3P-4,7,10,13,16,19-doco + 0.002 1-acylglycerol-3P-4,7,10,13,16-docosa + 0.0068 1-acylglycerol-3P-5,8,11,14,17-eico + 0.002 1-acylglycerol-3P-5,8,11-eico + 0.002 1-acylglycerol-3P-5-tetrade + 0.002 1-acylglycerol-3P-6,9,12,15,18,21-tetra + 0.002 1-acylglycerol-3P-6,9,12,15,18-tetraco + 0.002 1-acylglycerol-3P-6,9,12,15-octa + 0.002 1-acylglycerol-3P-6,9-octa + 0.002 1-acylglycerol-3P-7,10,13,16,19-docosa + 0.002 1-acylglycerol-3P-7,10,13,16-docosa + 0.0358 1-acylglycerol-3P-7-hexade + 0.002 1-acylglycerol-3P-7-octade + 0.002 1-acylglycerol-3P-7-tetrade + 0.002 1-acylglycerol-3P-8,11,14,17-eico + 0.002 1-acylglycerol-3P-8,11-eico + 0.002 1-acylglycerol-3P-9,12,15,18,21-tetra + 0.002 1-acylglycerol-3P-9,12,15,18-tetraco + 0.002 1-acylglycerol-3P-9-eicose + 0.002 1-acylglycerol-3P-9-heptade + 0.002 1-acylglycerol-3P-9-octade + 0.002 1-acylglycerol-3P-9-tetrade + 0.0136 1-acylglycerol-3P-arach + 0.0453 1-acylglycerol-3P-cis-vac + 0.002 1-acylglycerol-3P-dihomo-gamma + 0.002 1-acylglycerol-3P-docosa + 0.002 1-acylglycerol-3P-eico + 0.002 1-acylglycerol-3P-gamma-lin + 0.002 1-acylglycerol-3P-heneico + 0.002 1-acylglycerol-3P-heptade + 0.002 1-acylglycerol-3P-hexacosa + 0.002 1-acylglycerol-3P-hexecose + 0.002 1-acylglycerol-3P-laur + 0.025 1-acylglycerol-3P-lin + 0.0075 1-acylglycerol-3P-linolen + 0.011 1-acylglycerol-3P-myrist + 0.002 1-acylglycerol-3P-nanode + 0.061 1-acylglycerol-3P-ol + 0.557 1-acylglycerol-3P-palm + 0.002 1-acylglycerol-3P-palmn + 0.002 1-acylglycerol-3P-pentade + 0.138 1-acylglycerol-3P-stea + 0.002 1-acylglycerol-3P-tetraco + 0.002 1-acylglycerol-3P-trico + 0.002 1-acylglycerol-3P-tridec -> 1-acylglycerol-3P-LD-SM pool (liver tissue) | cytosol | - | - | 16137928
HMR_0561 | 0.0001 1-acylglycerol-3P-10,13,16,19-doco + 0.0001 1-acylglycerol-3P-10,13,16-docosa + 0.0001 1-acylglycerol-3P-10-heptade + 0.0001 1-acylglycerol-3P-11,14,17-eico + 0.0001 1-acylglycerol-3P-11,14-eicosa + 0.0001 1-acylglycerol-3P-11-docose + 0.0001 1-acylglycerol-3P-11-eico + 0.0001 1-acylglycerol-3P-12,15,18,21-tetra + 0.0001 1-acylglycerol-3P-13,16,19-doco + 0.0001 1-acylglycerol-3P-13,16-docosa + 0.0001 1-acylglycerol-3P-13-docose + 0.0001 1-acylglycerol-3P-13-eicose + 0.0001 1-acylglycerol-3P-13-octade + 0.0001 1-acylglycerol-3P-15-tetra + 0.0081 1-acylglycerol-3P-4,7,10,13,16,19-doco + 0.0016 1-acylglycerol-3P-4,7,10,13,16-docosa + 0.0003 1-acylglycerol-3P-5,8,11,14,17-eico + 0.0001 1-acylglycerol-3P-5,8,11-eico + 0.0001 1-acylglycerol-3P-5-tetrade + 0.0001 1-acylglycerol-3P-6,9,12,15,18,21-tetra + 0.0001 1-acylglycerol-3P-6,9,12,15,18-tetraco + 0.0025 1-acylglycerol-3P-6,9,12,15-octa + 0.0001 1-acylglycerol-3P-6,9-octa + 0.0018 1-acylglycerol-3P-7,10,13,16,19-docosa + 0.0032 1-acylglycerol-3P-7,10,13,16-docosa + 0.0229 1-acylglycerol-3P-7-hexade + 0.0001 1-acylglycerol-3P-7-octade + 0.0001 1-acylglycerol-3P-7-tetrade + 0.0001 1-acylglycerol-3P-8,11,14,17-eico + 0.0001 1-acylglycerol-3P-8,11-eico + 0.0001 1-acylglycerol-3P-9,12,15,18,21-tetra + 0.0001 1-acylglycerol-3P-9,12,15,18-tetraco + 0.0001 1-acylglycerol-3P-9-eicose + 0.0001 1-acylglycerol-3P-9-heptade + 0.0001 1-acylglycerol-3P-9-octade + 0.0001 1-acylglycerol-3P-9-tetrade + 0.0521 1-acylglycerol-3P-arach + 0.0217 1-acylglycerol-3P-cis-vac + 0.0023 1-acylglycerol-3P-dihomo-gamma + 0.0001 1-acylglycerol-3P-docosa + 0.0001 1-acylglycerol-3P-eico + 0.003 1-acylglycerol-3P-gamma-lin + 0.0001 1-acylglycerol-3P-heneico + 0.0001 1-acylglycerol-3P-heptade + 0.0001 1-acylglycerol-3P-hexacosa + 0.0001 1-acylglycerol-3P-hexecose + 0.0001 1-acylglycerol-3P-laur + 0.281 1-acylglycerol-3P-lin + 0.0119 1-acylglycerol-3P-linolen + 0.0024 1-acylglycerol-3P-myrist + 0.0001 1-acylglycerol-3P-nanode + 0.4226 1-acylglycerol-3P-ol + 0.12 1-acylglycerol-3P-palm + 0.0001 1-acylglycerol-3P-palmn + 0.0001 1-acylglycerol-3P-pentade + 0.0384 1-acylglycerol-3P-stea + 0.0001 1-acylglycerol-3P-tetraco + 0.0001 1-acylglycerol-3P-trico + 0.0001 1-acylglycerol-3P-tridec -> 1-acylglycerol-3P-bile-PC pool | cytosol | - | - | 3111757
acyl-CoA pool formation and breakdown | acyl-CoA pool <-> 0.0004 (10Z)-heptadecenoyl-CoA + 0.0004 (11Z)-docosenoyl-CoA + 0.0004 (11Z)-eicosenoyl-CoA + 0.0004 (11Z,14Z)-eicosadienoyl-CoA + 0.0004 (11Z,14Z,17Z)-eicosatrienoyl-CoA + 0.0004 (13Z)-docosenoyl-CoA + 0.0004 (13Z)-eicosenoyl-CoA + 0.0004 (13Z)-octadecenoyl-CoA + 0.0004 (13Z,16Z)-docosadienoyl-CoA + 0.0004 (15Z)-tetracosenoyl-CoA + 0.0038 (4Z,7Z,10Z,13Z,16Z)-docosapentaenoyl-CoA + 0.0278 (4Z,7Z,10Z,13Z,16Z,19Z)-docosahexaenoyl-CoA + 0.0004 (5Z,8Z,11Z)-eicosatrienoyl-CoA + 0.0116 (5Z,8Z,11Z,14Z,17Z)-eicosapentaenoyl-CoA + 0.0004 (6Z,9Z)-octadecadienoyl-CoA + 0.0025 (6Z,9Z,12Z,15Z)-octadecatetraenoyl-CoA + 0.0004 (6Z,9Z,12Z,15Z,18Z)-tetracosapentaenoyl-CoA + 0.0004 (6Z,9Z,12Z,15Z,18Z,21Z)-tetracosahexaenoyl-CoA + 0.0004 (7Z)-octadecenoyl-CoA + 0.0004 (7Z)-tetradecenoyl-CoA + 0.0014 (7Z,10Z,13Z,16Z)-docosatetraenoyl-CoA + 0.0059 (7Z,10Z,13Z,16Z,19Z)-docosapentaenoyl-CoA + 0.0004 (8Z,11Z)-eicosadienoyl-CoA + 0.0115 (8Z,11Z,14Z,17Z)-eicosatetraenoyl-CoA + 0.0004 (9E)-octadecenoyl-CoA + 0.0004 (9E)-tetradecenoyl-CoA + 0.0004 (9Z,12Z,15Z,18Z)-tetracosatetraenoyl-CoA + 0.0004 (9Z,12Z,15Z,18Z,21Z)-tetracosapentaenoyl-CoA + 0.0004 10,13,16,19-docosatetraenoyl-CoA + 0.0004 10,13,16-docosatrienoyl-CoA + 0.0004 12,15,18,21-tetracosatetraenoyl-CoA + 0.0004 13,16,19-docosatrienoyl-CoA + 0.0004 5-tetradecenoyl-CoA + 0.0004 7-hexadecenoyl-CoA + 0.0004 9-eicosenoyl-CoA + 0.0004 9-heptadecenoyl-CoA + 0.1083 arachidonyl-CoA + 0.025 cis-vaccenoyl-CoA + 0.0215 dihomo-gamma-linolenoyl-CoA + 0.0004 docosanoyl-CoA + 0.0004 eicosanoyl-CoA + 0.0029 gamma-linolenoyl-CoA + 0.0004 heneicosanoyl-CoA + 0.0004 heptadecanoyl-CoA + 0.0004 hexacosanoyl-CoA + 0.0004 hexacosenoyl-CoA + 0.0004 lauroyl-CoA + 0.0084 linolenoyl-CoA + 0.1915 linoleoyl-CoA + 0.0133 myristoyl-CoA + 0.0004 nonadecanoyl-CoA + 0.1545 oleoyl-CoA + 0.0219 palmitoleoyl-CoA + 0.222 palmitoyl-CoA + 0.0004 pentadecanoyl-CoA + 0.1498 stearoyl-CoA + 0.0004 tetracosanoyl-CoA + 0.0004 tricosanoyl-CoA + 0.0004 tridecanoyl-CoA | cytosol | - | - | -
HMR_0545 | 0.0001 (10Z)-heptadecenoyl-CoA + 0.0001 (11Z)-docosenoyl-CoA + 0.0001 (11Z)-eicosenoyl-CoA + 0.0001 (11Z,14Z)-eicosadienoyl-CoA + 0.0001 (11Z,14Z,17Z)-eicosatrienoyl-CoA + 0.0001 (13Z)-docosenoyl-CoA + 0.0001 (13Z)-eicosenoyl-CoA + 0.0001 (13Z)-octadecenoyl-CoA + 0.0001 (13Z,16Z)-docosadienoyl-CoA + 0.0001 (15Z)-tetracosenoyl-CoA + 0.0008 (4Z,7Z,10Z,13Z,16Z)-docosapentaenoyl-CoA + 0.0268 (4Z,7Z,10Z,13Z,16Z,19Z)-docosahexaenoyl-CoA + 0.0001 (5Z,8Z,11Z)-eicosatrienoyl-CoA + 0.0068 (5Z,8Z,11Z,14Z,17Z)-eicosapentaenoyl-CoA + 0.0001 (6Z,9Z)-octadecadienoyl-CoA + 0.0024 (6Z,9Z,12Z,15Z)-octadecatetraenoyl-CoA + 0.0001 (6Z,9Z,12Z,15Z,18Z)-tetracosapentaenoyl-CoA + 0.0001 (6Z,9Z,12Z,15Z,18Z,21Z)-tetracosahexaenoyl-CoA + 0.0001 (7Z)-octadecenoyl-CoA + 0.0001 (7Z)-tetradecenoyl-CoA + 0.0008 (7Z,10Z,13Z,16Z)-docosatetraenoyl-CoA + 0.0053 (7Z,10Z,13Z,16Z,19Z)-docosapentaenoyl-CoA + 0.0001 (8Z,11Z)-eicosadienoyl-CoA + 0.0001 (8Z,11Z,14Z,17Z)-eicosatetraenoyl-CoA + 0.0001 (9E)-octadecenoyl-CoA + 0.0001 (9E)-tetradecenoyl-CoA + 0.0001 (9Z,12Z,15Z,18Z)-tetracosatetraenoyl-CoA + 0.0001 (9Z,12Z,15Z,18Z,21Z)-tetracosapentaenoyl-CoA + 0.0001 10,13,16,19-docosatetraenoyl-CoA + 0.0001 10,13,16-docosatrienoyl-CoA + 0.0001 12,15,18,21-tetracosatetraenoyl-CoA + 0.0001 13,16,19-docosatrienoyl-CoA + 0.0001 5-tetradecenoyl-CoA + 0.0288 7-hexadecenoyl-CoA + 0.0001 9-eicosenoyl-CoA + 0.0001 9-heptadecenoyl-CoA + 0.0544 arachidonyl-CoA + 0.0241 cis-vaccenoyl-CoA + 0.0091 dihomo-gamma-linolenoyl-CoA + 0.0001 docosanoyl-CoA + 0.0001 eicosanoyl-CoA + 0.0048 gamma-linolenoyl-CoA + 0.0001 heneicosanoyl-CoA + 0.0001 heptadecanoyl-CoA + 0.0001 hexacosanoyl-CoA + 0.0001 hexacosenoyl-CoA + 0.0001 lauroyl-CoA + 0.0031 linolenoyl-CoA + 0.16 linoleoyl-CoA + 0.0174 myristoyl-CoA + 0.0001 nonadecanoyl-CoA + 0.2632 oleoyl-CoA + 0.0001 palmitoleoyl-CoA + 0.27 palmitoyl-CoA + 0.0001 pentadecanoyl-CoA + 0.118 stearoyl-CoA + 0.0001 tetracosanoyl-CoA + 0.0001 tricosanoyl-CoA + 0.0001 tridecanoyl-CoA -> acyl-CoA-CL pool (liver tissue) | cytosol | - | - | 1550861
HMR_0546 | 0.0001 (10Z)-heptadecenoyl-CoA + 0.0001 (11Z)-docosenoyl-CoA + 0.0001 (11Z)-eicosenoyl-CoA + 0.0001 (11Z,14Z)-eicosadienoyl-CoA + 0.0001 (11Z,14Z,17Z)-eicosatrienoyl-CoA + 0.0001 (13Z)-docosenoyl-CoA + 0.0001 (13Z)-eicosenoyl-CoA + 0.0001 (13Z)-octadecenoyl-CoA + 0.0001 (13Z,16Z)-docosadienoyl-CoA + 0.0001 (15Z)-tetracosenoyl-CoA + 0.0016 (4Z,7Z,10Z,13Z,16Z)-docosapentaenoyl-CoA + 0.0081 (4Z,7Z,10Z,13Z,16Z,19Z)-docosahexaenoyl-CoA + 0.0001 (5Z,8Z,11Z)-eicosatrienoyl-CoA + 0.0003 (5Z,8Z,11Z,14Z,17Z)-eicosapentaenoyl-CoA + 0.0001 (6Z,9Z)-octadecadienoyl-CoA + 0.0025 (6Z,9Z,12Z,15Z)-octadecatetraenoyl-CoA + 0.0001 (6Z,9Z,12Z,15Z,18Z)-tetracosapentaenoyl-CoA + 0.0001 (6Z,9Z,12Z,15Z,18Z,21Z)-tetracosahexaenoyl-CoA + 0.0001 (7Z)-octadecenoyl-CoA + 0.0001 (7Z)-tetradecenoyl-CoA + 0.0032 (7Z,10Z,13Z,16Z)-docosatetraenoyl-CoA + 0.0018 (7Z,10Z,13Z,16Z,19Z)-docosapentaenoyl-CoA + 0.0001 (8Z,11Z)-eicosadienoyl-CoA + 0.0001 (8Z,11Z,14Z,17Z)-eicosatetraenoyl-CoA + 0.0001 (9E)-octadecenoyl-CoA + 0.0001 (9E)-tetradecenoyl-CoA + 0.0001 (9Z,12Z,15Z,18Z)-tetracosatetraenoyl-CoA + 0.0001 (9Z,12Z,15Z,18Z,21Z)-tetracosapentaenoyl-CoA + 0.0001 10,13,16,19-docosatetraenoyl-CoA + 0.0001 10,13,16-docosatrienoyl-CoA + 0.0001 12,15,18,21-tetracosatetraenoyl-CoA + 0.0001 13,16,19-docosatrienoyl-CoA + 0.0001 5-tetradecenoyl-CoA + 0.0229 7-hexadecenoyl-CoA + 0.0001 9-eicosenoyl-CoA + 0.0001 9-heptadecenoyl-CoA + 0.0521 arachidonyl-CoA + 0.0217 cis-vaccenoyl-CoA + 0.0023 dihomo-gamma-linolenoyl-CoA + 0.0001 docosanoyl-CoA + 0.0001 eicosanoyl-CoA + 0.003 gamma-linolenoyl-CoA + 0.0001 heneicosanoyl-CoA + 0.0001 heptadecanoyl-CoA + 0.0001 hexacosanoyl-CoA + 0.0001 hexacosenoyl-CoA + 0.0001 lauroyl-CoA + 0.0119 linolenoyl-CoA + 0.281 linoleoyl-CoA + 0.0024 myristoyl-CoA + 0.0001 nonadecanoyl-CoA + 0.4226 oleoyl-CoA + 0.0001 palmitoleoyl-CoA + 0.12 palmitoyl-CoA + 0.0001 pentadecanoyl-CoA + 0.0384 stearoyl-CoA + 0.0001 tetracosanoyl-CoA + 0.0001 tricosanoyl-CoA + 0.0001 tridecanoyl-CoA -> acyl-CoA-LD-TG2 pool (liver tissue) | cytosol | - | - | 16137923
HMR_0547 | 0.0001 (10Z)-heptadecenoyl-CoA + 0.0001 (11Z)-docosenoyl-CoA + 0.0001 (11Z)-eicosenoyl-CoA + 0.0001 (11Z,14Z)-eicosadienoyl-CoA + 0.0001 (11Z,14Z,17Z)-eicosatrienoyl-CoA + 0.0001 (13Z)-docosenoyl-CoA + 0.0001 (13Z)-eicosenoyl-CoA + 0.0001 (13Z)-octadecenoyl-CoA + 0.0001 (13Z,16Z)-docosadienoyl-CoA + 0.0001 (15Z)-tetracosenoyl-CoA + 0.0011 (4Z,7Z,10Z,13Z,16Z)-docosapentaenoyl-CoA + 0.0221 (4Z,7Z,10Z,13Z,16Z,19Z)-docosahexaenoyl-CoA + 0.0001 (5Z,8Z,11Z)-eicosatrienoyl-CoA + 0.0035 (5Z,8Z,11Z,14Z,17Z)-eicosapentaenoyl-CoA + 0.0001 (6Z,9Z)-octadecadienoyl-CoA + 0.0026 (6Z,9Z,12Z,15Z)-octadecatetraenoyl-CoA + 0.0001 (6Z,9Z,12Z,15Z,18Z)-tetracosapentaenoyl-CoA + 0.0001 (6Z,9Z,12Z,15Z,18Z,21Z)-tetracosahexaenoyl-CoA + 0.0001 (7Z)-octadecenoyl-CoA + 0.0001 (7Z)-tetradecenoyl-CoA + 0.0022 (7Z,10Z,13Z,16Z)-docosatetraenoyl-CoA + 0.0038 (7Z,10Z,13Z,16Z,19Z)-docosapentaenoyl-CoA + 0.0001 (8Z,11Z)-eicosadienoyl-CoA + 0.0001 (8Z,11Z,14Z,17Z)-eicosatetraenoyl-CoA + 0.0001 (9E)-octadecenoyl-CoA + 0.0001 (9E)-tetradecenoyl-CoA + 0.0001 (9Z,12Z,15Z,18Z)-tetracosatetraenoyl-CoA + 0.0001 (9Z,12Z,15Z,18Z,21Z)-tetracosapentaenoyl-CoA + 0.0001 10,13,16,19-docosatetraenoyl-CoA + 0.0001 10,13,16-docosatrienoyl-CoA + 0.0001 12,15,18,21-tetracosatetraenoyl-CoA + 0.0001 13,16,19-docosatrienoyl-CoA + 0.0001 5-tetradecenoyl-CoA + 0.014 7-hexadecenoyl-CoA + 0.0001 9-eicosenoyl-CoA + 0.0001 9-heptadecenoyl-CoA + 0.0264 arachidonyl-CoA + 0.0194 cis-vaccenoyl-CoA + 0.0141 dihomo-gamma-linolenoyl-CoA + 0.0001 docosanoyl-CoA + 0.0001 eicosanoyl-CoA + 0.0081 gamma-linolenoyl-CoA + 0.0001 heneicosanoyl-CoA + 0.0001 heptadecanoyl-CoA + 0.0001 hexacosanoyl-CoA + 0.0001 hexacosenoyl-CoA + 0.0001 lauroyl-CoA + 0.0023 linolenoyl-CoA + 0.278 linoleoyl-CoA + 0.003 myristoyl-CoA + 0.0001 nonadecanoyl-CoA + 0.4519 oleoyl-CoA + 0.0001 palmitoleoyl-CoA + 0.0849 palmitoyl-CoA + 0.0001 pentadecanoyl-CoA + 0.0584 stearoyl-CoA + 0.0001 tetracosanoyl-CoA + 0.0001 tricosanoyl-CoA + 0.0001 tridecanoyl-CoA -> acyl-CoA-LD-TG3 pool (liver tissue) | cytosol | - | - | 16137924
HMR_0548 | 0.0005 (10Z)-heptadecenoyl-CoA + 0.0005 (11Z)-docosenoyl-CoA + 0.0005 (11Z)-eicosenoyl-CoA + 0.0005 (11Z,14Z)-eicosadienoyl-CoA + 0.0005 (11Z,14Z,17Z)-eicosatrienoyl-CoA + 0.0005 (13Z)-docosenoyl-CoA + 0.0005 (13Z)-eicosenoyl-CoA + 0.0005 (13Z)-octadecenoyl-CoA + 0.0005 (13Z,16Z)-docosadienoyl-CoA + 0.0005 (15Z)-tetracosenoyl-CoA + 0.0039 (4Z,7Z,10Z,13Z,16Z)-docosapentaenoyl-CoA + 0.0252 (4Z,7Z,10Z,13Z,16Z,19Z)-docosahexaenoyl-CoA + 0.0005 (5Z,8Z,11Z)-eicosatrienoyl-CoA + 0.0109 (5Z,8Z,11Z,14Z,17Z)-eicosapentaenoyl-CoA + 0.0005 (6Z,9Z)-octadecadienoyl-CoA + 0.0026 (6Z,9Z,12Z,15Z)-octadecatetraenoyl-CoA + 0.0005 (6Z,9Z,12Z,15Z,18Z)-tetracosapentaenoyl-CoA + 0.0005 (6Z,9Z,12Z,15Z,18Z,21Z)-tetracosahexaenoyl-CoA + 0.0005 (7Z)-octadecenoyl-CoA + 0.0005 (7Z)-tetradecenoyl-CoA + 0.0011 (7Z,10Z,13Z,16Z)-docosatetraenoyl-CoA + 0.0056 (7Z,10Z,13Z,16Z,19Z)-docosapentaenoyl-CoA + 0.0005 (8Z,11Z)-eicosadienoyl-CoA + 0.0178 (8Z,11Z,14Z,17Z)-eicosatetraenoyl-CoA + 0.0005 (9E)-octadecenoyl-CoA + 0.0005 (9E)-tetradecenoyl-CoA + 0.0005 (9Z,12Z,15Z,18Z)-tetracosatetraenoyl-CoA + 0.0005 (9Z,12Z,15Z,18Z,21Z)-tetracosapentaenoyl-CoA + 0.0005 10,13,16,19-docosatetraenoyl-CoA + 0.0005 10,13,16-docosatrienoyl-CoA + 0.0005 12,15,18,21-tetracosatetraenoyl-CoA + 0.0005 13,16,19-docosatrienoyl-CoA + 0.0005 5-tetradecenoyl-CoA + 0.0105 7-hexadecenoyl-CoA + 0.0005 9-eicosenoyl-CoA + 0.0005 9-heptadecenoyl-CoA + 0.0709 arachidonyl-CoA + 0.0271 cis-vaccenoyl-CoA + 0.0228 dihomo-gamma-linolenoyl-CoA + 0.0005 docosanoyl-CoA + 0.0005 eicosanoyl-CoA + 0.0036 gamma-linolenoyl-CoA + 0.0005 heneicosanoyl-CoA + 0.0005 heptadecanoyl-CoA + 0.0005 hexacosanoyl-CoA + 0.0005 hexacosenoyl-CoA + 0.0005 lauroyl-CoA + 0.0047 linolenoyl-CoA + 0.2479 linoleoyl-CoA + 0.0054 myristoyl-CoA + 0.0005 nonadecanoyl-CoA + 0.1143 oleoyl-CoA + 0.0005 palmitoleoyl-CoA + 0.2781 palmitoyl-CoA + 0.0005 pentadecanoyl-CoA + 0.1271 stearoyl-CoA + 0.0005 tetracosanoyl-CoA + 0.0005 tricosanoyl-CoA + 0.0005 tridecanoyl-CoA -> acyl-CoA-LD-PC pool (liver tissue) | cytosol | - | - | 16137925
HMR_0549 | 0.0005 (10Z)-heptadecenoyl-CoA + 0.0005 (11Z)-docosenoyl-CoA + 0.0005 (11Z)-eicosenoyl-CoA + 0.0005 (11Z,14Z)-eicosadienoyl-CoA + 0.0005 (11Z,14Z,17Z)-eicosatrienoyl-CoA + 0.0005 (13Z)-docosenoyl-CoA + 0.0005 (13Z)-eicosenoyl-CoA + 0.0005 (13Z)-octadecenoyl-CoA + 0.0005 (13Z,16Z)-docosadienoyl-CoA + 0.0005 (15Z)-tetracosenoyl-CoA + 0.0052 (4Z,7Z,10Z,13Z,16Z)-docosapentaenoyl-CoA + 0.0459 (4Z,7Z,10Z,13Z,16Z,19Z)-docosahexaenoyl-CoA + 0.0005 (5Z,8Z,11Z)-eicosatrienoyl-CoA + 0.0221 (5Z,8Z,11Z,14Z,17Z)-eicosapentaenoyl-CoA + 0.0005 (6Z,9Z)-octadecadienoyl-CoA + 0.0025 (6Z,9Z,12Z,15Z)-octadecatetraenoyl-CoA + 0.0005 (6Z,9Z,12Z,15Z,18Z)-tetracosapentaenoyl-CoA + 0.0005 (6Z,9Z,12Z,15Z,18Z,21Z)-tetracosahexaenoyl-CoA + 0.0005 (7Z)-octadecenoyl-CoA + 0.0005 (7Z)-tetradecenoyl-CoA + 0.0007 (7Z,10Z,13Z,16Z)-docosatetraenoyl-CoA + 0.0067 (7Z,10Z,13Z,16Z,19Z)-docosapentaenoyl-CoA + 0.0005 (8Z,11Z)-eicosadienoyl-CoA + 0.0163 (8Z,11Z,14Z,17Z)-eicosatetraenoyl-CoA + 0.0005 (9E)-octadecenoyl-CoA + 0.0005 (9E)-tetradecenoyl-CoA + 0.0005 (9Z,12Z,15Z,18Z)-tetracosatetraenoyl-CoA + 0.0005 (9Z,12Z,15Z,18Z,21Z)-tetracosapentaenoyl-CoA + 0.0005 10,13,16,19-docosatetraenoyl-CoA + 0.0005 10,13,16-docosatrienoyl-CoA + 0.0005 12,15,18,21-tetracosatetraenoyl-CoA + 0.0005 13,16,19-docosatrienoyl-CoA + 0.0005 5-tetradecenoyl-CoA + 0.0327 7-hexadecenoyl-CoA + 0.0005 9-eicosenoyl-CoA + 0.0005 9-heptadecenoyl-CoA + 0.2125 arachidonyl-CoA + 0.0285 cis-vaccenoyl-CoA + 0.0411 dihomo-gamma-linolenoyl-CoA + 0.0005 docosanoyl-CoA + 0.0005 eicosanoyl-CoA + 0.0011 gamma-linolenoyl-CoA + 0.0005 heneicosanoyl-CoA + 0.0005 heptadecanoyl-CoA + 0.0005 hexacosanoyl-CoA + 0.0005 hexacosenoyl-CoA + 0.0005 lauroyl-CoA + 0.0166 linolenoyl-CoA + 0.1312 linoleoyl-CoA + 0.0319 myristoyl-CoA + 0.0005 nonadecanoyl-CoA + 0.0619 oleoyl-CoA + 0.0005 palmitoleoyl-CoA + 0.1243 palmitoyl-CoA + 0.0005 pentadecanoyl-CoA + 0.1983 stearoyl-CoA + 0.0005 tetracosanoyl-CoA + 0.0005 tricosanoyl-CoA + 0.0005 tridecanoyl-CoA -> acyl-CoA-LD-PE pool (liver tissue) | cytosol | - | - | 16137926
HMR_0550 | 0.0005 (10Z)-heptadecenoyl-CoA + 0.0005 (11Z)-docosenoyl-CoA + 0.0005 (11Z)-eicosenoyl-CoA + 0.0005 (11Z,14Z)-eicosadienoyl-CoA + 0.0005 (11Z,14Z,17Z)-eicosatrienoyl-CoA + 0.0005 (13Z)-docosenoyl-CoA + 0.0005 (13Z)-eicosenoyl-CoA + 0.0005 (13Z)-octadecenoyl-CoA + 0.0005 (13Z,16Z)-docosadienoyl-CoA + 0.0005 (15Z)-tetracosenoyl-CoA + 0.0055 (4Z,7Z,10Z,13Z,16Z)-docosapentaenoyl-CoA + 0.0931 (4Z,7Z,10Z,13Z,16Z,19Z)-docosahexaenoyl-CoA + 0.0005 (5Z,8Z,11Z)-eicosatrienoyl-CoA + 0.0286 (5Z,8Z,11Z,14Z,17Z)-eicosapentaenoyl-CoA + 0.0005 (6Z,9Z)-octadecadienoyl-CoA + 0.0025 (6Z,9Z,12Z,15Z)-octadecatetraenoyl-CoA + 0.0005 (6Z,9Z,12Z,15Z,18Z)-tetracosapentaenoyl-CoA + 0.0005 (6Z,9Z,12Z,15Z,18Z,21Z)-tetracosahexaenoyl-CoA + 0.0005 (7Z)-octadecenoyl-CoA + 0.0005 (7Z)-tetradecenoyl-CoA + 0.0043 (7Z,10Z,13Z,16Z)-docosatetraenoyl-CoA + 0.0329 (7Z,10Z,13Z,16Z,19Z)-docosapentaenoyl-CoA + 0.0005 (8Z,11Z)-eicosadienoyl-CoA + 0.0174 (8Z,11Z,14Z,17Z)-eicosatetraenoyl-CoA + 0.0005 (9E)-octadecenoyl-CoA + 0.0005 (9E)-tetradecenoyl-CoA + 0.0005 (9Z,12Z,15Z,18Z)-tetracosatetraenoyl-CoA + 0.0005 (9Z,12Z,15Z,18Z,21Z)-tetracosapentaenoyl-CoA + 0.0005 10,13,16,19-docosatetraenoyl-CoA + 0.0005 10,13,16-docosatrienoyl-CoA + 0.0005 12,15,18,21-tetracosatetraenoyl-CoA + 0.0005 13,16,19-docosatrienoyl-CoA + 0.0005 5-tetradecenoyl-CoA + 0.0058 7-hexadecenoyl-CoA + 0.0005 9-eicosenoyl-CoA + 0.0005 9-heptadecenoyl-CoA + 0.2005 arachidonyl-CoA + 0.0131 cis-vaccenoyl-CoA + 0.0089 dihomo-gamma-linolenoyl-CoA + 0.0005 docosanoyl-CoA + 0.0005 eicosanoyl-CoA + 0.0011 gamma-linolenoyl-CoA + 0.0005 heneicosanoyl-CoA + 0.0005 heptadecanoyl-CoA + 0.0005 hexacosanoyl-CoA + 0.0005 hexacosenoyl-CoA + 0.0005 lauroyl-CoA + 0.0035 linolenoyl-CoA + 0.0177 linoleoyl-CoA + 0.0055 myristoyl-CoA + 0.0005 nonadecanoyl-CoA + 0.0323 oleoyl-CoA + 0.0005 palmitoleoyl-CoA + 0.0337 palmitoyl-CoA + 0.0005 pentadecanoyl-CoA + 0.4731 stearoyl-CoA + 0.0005 tetracosanoyl-CoA + 0.0005 tricosanoyl-CoA + 0.0005 tridecanoyl-CoA -> acyl-CoA-LD-PS pool (liver tissue) | cytosol | - | - | 16137927
HMR_0551 | 0.0005 (10Z)-heptadecenoyl-CoA + 0.0005 (11Z)-docosenoyl-CoA + 0.0005 (11Z)-eicosenoyl-CoA + 0.0005 (11Z,14Z)-eicosadienoyl-CoA + 0.0005 (11Z,14Z,17Z)-eicosatrienoyl-CoA + 0.0005 (13Z)-docosenoyl-CoA + 0.0005 (13Z)-eicosenoyl-CoA + 0.0005 (13Z)-octadecenoyl-CoA + 0.0005 (13Z,16Z)-docosadienoyl-CoA + 0.0005 (15Z)-tetracosenoyl-CoA + 0.0124 (4Z,7Z,10Z,13Z,16Z)-docosapentaenoyl-CoA + 0.0269 (4Z,7Z,10Z,13Z,16Z,19Z)-docosahexaenoyl-CoA + 0.0005 (5Z,8Z,11Z)-eicosatrienoyl-CoA + 0.0043 (5Z,8Z,11Z,14Z,17Z)-eicosapentaenoyl-CoA + 0.0005 (6Z,9Z)-octadecadienoyl-CoA + 0.0027 (6Z,9Z,12Z,15Z)-octadecatetraenoyl-CoA + 0.0005 (6Z,9Z,12Z,15Z,18Z)-tetracosapentaenoyl-CoA + 0.0005 (6Z,9Z,12Z,15Z,18Z,21Z)-tetracosahexaenoyl-CoA + 0.0005 (7Z)-octadecenoyl-CoA + 0.0005 (7Z)-tetradecenoyl-CoA + 0.0031 (7Z,10Z,13Z,16Z)-docosatetraenoyl-CoA + 0.0101 (7Z,10Z,13Z,16Z,19Z)-docosapentaenoyl-CoA + 0.0005 (8Z,11Z)-eicosadienoyl-CoA + 0.0179 (8Z,11Z,14Z,17Z)-eicosatetraenoyl-CoA + 0.0005 (9E)-octadecenoyl-CoA + 0.0005 (9E)-tetradecenoyl-CoA + 0.0005 (9Z,12Z,15Z,18Z)-tetracosatetraenoyl-CoA + 0.0005 (9Z,12Z,15Z,18Z,21Z)-tetracosapentaenoyl-CoA + 0.0005 10,13,16,19-docosatetraenoyl-CoA + 0.0005 10,13,16-docosatrienoyl-CoA + 0.0005 12,15,18,21-tetracosatetraenoyl-CoA + 0.0005 13,16,19-docosatrienoyl-CoA + 0.0005 5-tetradecenoyl-CoA + 0.0053 7-hexadecenoyl-CoA + 0.0005 9-eicosenoyl-CoA + 0.0005 9-heptadecenoyl-CoA + 0.2118 arachidonyl-CoA + 0.0266 cis-vaccenoyl-CoA + 0.0228 dihomo-gamma-linolenoyl-CoA + 0.0005 docosanoyl-CoA + 0.0005 eicosanoyl-CoA + 0.0012 gamma-linolenoyl-CoA + 0.0005 heneicosanoyl-CoA + 0.0005 heptadecanoyl-CoA + 0.0005 hexacosanoyl-CoA + 0.0005 hexacosenoyl-CoA + 0.0005 lauroyl-CoA + 0.0019 linolenoyl-CoA + 0.0678 linoleoyl-CoA + 0.0056 myristoyl-CoA + 0.0005 nonadecanoyl-CoA + 0.136 oleoyl-CoA + 0.0005 palmitoleoyl-CoA + 0.0678 palmitoyl-CoA + 0.0005 pentadecanoyl-CoA + 0.3553 stearoyl-CoA + 0.0005 tetracosanoyl-CoA + 0.0005 tricosanoyl-CoA + 0.0005 tridecanoyl-CoA -> acyl-CoA-LD-PI pool (liver tissue) | cytosol | - | - | 16137928
HMR_0552 | 0.002 (10Z)-heptadecenoyl-CoA + 0.002 (11Z)-docosenoyl-CoA + 0.002 (11Z)-eicosenoyl-CoA + 0.002 (11Z,14Z)-eicosadienoyl-CoA + 0.002 (11Z,14Z,17Z)-eicosatrienoyl-CoA + 0.002 (13Z)-docosenoyl-CoA + 0.002 (13Z)-eicosenoyl-CoA + 0.002 (13Z)-octadecenoyl-CoA + 0.002 (13Z,16Z)-docosadienoyl-CoA + 0.002 (15Z)-tetracosenoyl-CoA + 0.002 (4Z,7Z,10Z,13Z,16Z)-docosapentaenoyl-CoA + 0.003 (4Z,7Z,10Z,13Z,16Z,19Z)-docosahexaenoyl-CoA + 0.002 (5Z,8Z,11Z)-eicosatrienoyl-CoA + 0.0068 (5Z,8Z,11Z,14Z,17Z)-eicosapentaenoyl-CoA + 0.002 (6Z,9Z)-octadecadienoyl-CoA + 0.002 (6Z,9Z,12Z,15Z)-octadecatetraenoyl-CoA + 0.002 (6Z,9Z,12Z,15Z,18Z)-tetracosapentaenoyl-CoA + 0.002 (6Z,9Z,12Z,15Z,18Z,21Z)-tetracosahexaenoyl-CoA + 0.002 (7Z)-octadecenoyl-CoA + 0.002 (7Z)-tetradecenoyl-CoA + 0.002 (7Z,10Z,13Z,16Z)-docosatetraenoyl-CoA + 0.002 (7Z,10Z,13Z,16Z,19Z)-docosapentaenoyl-CoA + 0.002 (8Z,11Z)-eicosadienoyl-CoA + 0.002 (8Z,11Z,14Z,17Z)-eicosatetraenoyl-CoA + 0.002 (9E)-octadecenoyl-CoA + 0.002 (9E)-tetradecenoyl-CoA + 0.002 (9Z,12Z,15Z,18Z)-tetracosatetraenoyl-CoA + 0.002 (9Z,12Z,15Z,18Z,21Z)-tetracosapentaenoyl-CoA + 0.002 10,13,16,19-docosatetraenoyl-CoA + 0.002 10,13,16-docosatrienoyl-CoA + 0.002 12,15,18,21-tetracosatetraenoyl-CoA + 0.002 13,16,19-docosatrienoyl-CoA + 0.002 5-tetradecenoyl-CoA + 0.0358 7-hexadecenoyl-CoA + 0.002 9-eicosenoyl-CoA + 0.002 9-heptadecenoyl-CoA + 0.0136 arachidonyl-CoA + 0.0453 cis-vaccenoyl-CoA + 0.002 dihomo-gamma-linolenoyl-CoA + 0.002 docosanoyl-CoA + 0.002 eicosanoyl-CoA + 0.002 gamma-linolenoyl-CoA + 0.002 heneicosanoyl-CoA + 0.002 heptadecanoyl-CoA + 0.002 hexacosanoyl-CoA + 0.002 hexacosenoyl-CoA + 0.002 lauroyl-CoA + 0.0075 linolenoyl-CoA + 0.025 linoleoyl-CoA + 0.011 myristoyl-CoA + 0.002 nonadecanoyl-CoA + 0.061 oleoyl-CoA + 0.002 palmitoleoyl-CoA + 0.557 palmitoyl-CoA + 0.002 pentadecanoyl-CoA + 0.138 stearoyl-CoA + 0.002 tetracosanoyl-CoA + 0.002 tricosanoyl-CoA + 0.002 tridecanoyl-CoA -> acyl-CoA-LD-SM pool (liver tissue) | cytosol | - | - | 16137929
HMR_0553 | 0.0001 (10Z)-heptadecenoyl-CoA + 0.0001 (11Z)-docosenoyl-CoA + 0.0001 (11Z)-eicosenoyl-CoA + 0.0001 (11Z,14Z)-eicosadienoyl-CoA + 0.0001 (11Z,14Z,17Z)-eicosatrienoyl-CoA + 0.0001 (13Z)-docosenoyl-CoA + 0.0001 (13Z)-eicosenoyl-CoA + 0.0001 (13Z)-octadecenoyl-CoA + 0.0001 (13Z,16Z)-docosadienoyl-CoA + 0.0001 (15Z)-tetracosenoyl-CoA + 0.0016 (4Z,7Z,10Z,13Z,16Z)-docosapentaenoyl-CoA + 0.0081 (4Z,7Z,10Z,13Z,16Z,19Z)-docosahexaenoyl-CoA + 0.0001 (5Z,8Z,11Z)-eicosatrienoyl-CoA + 0.0003 (5Z,8Z,11Z,14Z,17Z)-eicosapentaenoyl-CoA + 0.0001 (6Z,9Z)-octadecadienoyl-CoA + 0.0025 (6Z,9Z,12Z,15Z)-octadecatetraenoyl-CoA + 0.0001 (6Z,9Z,12Z,15Z,18Z)-tetracosapentaenoyl-CoA + 0.0001 (6Z,9Z,12Z,15Z,18Z,21Z)-tetracosahexaenoyl-CoA + 0.0001 (7Z)-octadecenoyl-CoA + 0.0001 (7Z)-tetradecenoyl-CoA + 0.0032 (7Z,10Z,13Z,16Z)-docosatetraenoyl-CoA + 0.0018 (7Z,10Z,13Z,16Z,19Z)-docosapentaenoyl-CoA + 0.0001 (8Z,11Z)-eicosadienoyl-CoA + 0.0001 (8Z,11Z,14Z,17Z)-eicosatetraenoyl-CoA + 0.0001 (9E)-octadecenoyl-CoA + 0.0001 (9E)-tetradecenoyl-CoA + 0.0001 (9Z,12Z,15Z,18Z)-tetracosatetraenoyl-CoA + 0.0001 (9Z,12Z,15Z,18Z,21Z)-tetracosapentaenoyl-CoA + 0.0001 10,13,16,19-docosatetraenoyl-CoA + 0.0001 10,13,16-docosatrienoyl-CoA + 0.0001 12,15,18,21-tetracosatetraenoyl-CoA + 0.0001 13,16,19-docosatrienoyl-CoA + 0.0001 5-tetradecenoyl-CoA + 0.0229 7-hexadecenoyl-CoA + 0.0001 9-eicosenoyl-CoA + 0.0001 9-heptadecenoyl-CoA + 0.0521 arachidonyl-CoA + 0.0217 cis-vaccenoyl-CoA + 0.0023 dihomo-gamma-linolenoyl-CoA + 0.0001 docosanoyl-CoA + 0.0001 eicosanoyl-CoA + 0.003 gamma-linolenoyl-CoA + 0.0001 heneicosanoyl-CoA + 0.0001 heptadecanoyl-CoA + 0.0001 hexacosanoyl-CoA + 0.0001 hexacosenoyl-CoA + 0.0001 lauroyl-CoA + 0.0119 linolenoyl-CoA + 0.281 linoleoyl-CoA + 0.0024 myristoyl-CoA + 0.0001 nonadecanoyl-CoA + 0.4226 oleoyl-CoA + 0.0001 palmitoleoyl-CoA + 0.12 palmitoyl-CoA + 0.0001 pentadecanoyl-CoA + 0.0384 stearoyl-CoA + 0.0001 tetracosanoyl-CoA + 0.0001 tricosanoyl-CoA + 0.0001 tridecanoyl-CoA -> acyl-CoA-bile-PC pool | cytosol | - | - | 3111757
cholesterol-ester pool formation and breakdown | cholesterol-ester pool <-> 0.0004 cholesterol-ester-10,13,16,19-docosa + 0.0004 cholesterol-ester-10,13,16-docosa + 0.0004 cholesterol-ester-10-hepta + 0.0004 cholesterol-ester-11,14,17-eico + 0.0004 cholesterol-ester-11,14-eicosa + 0.0004 cholesterol-ester-11-docose + 0.0004 cholesterol-ester-11-eico + 0.0004 cholesterol-ester-12,15,18,21-tetracosa + 0.0004 cholesterol-ester-13,16,19-doco + 0.0004 cholesterol-ester-13,16-docosa + 0.0004 cholesterol-ester-13-docose + 0.0004 cholesterol-ester-13-eicose + 0.0004 cholesterol-ester-13-octade + 0.0004 cholesterol-ester-15-tetra + 0.0278 cholesterol-ester-4,7,10,13,16,19-doco + 0.0038 cholesterol-ester-4,7,10,13,16-docosa + 0.0116 cholesterol-ester-5,8,11,14,17-eico + 0.0004 cholesterol-ester-5,8,11-eico + 0.0004 cholesterol-ester-5-tetra + 0.0004 cholesterol-ester-6,9,12,15,18,21-tetra + 0.0004 cholesterol-ester-6,9,12,15,18-tetraco + 0.0025 cholesterol-ester-6,9,12,15-octa + 0.0004 cholesterol-ester-6,9-octa + 0.0059 cholesterol-ester-7,10,13,16,19-docosa + 0.0014 cholesterol-ester-7,10,13,16-docosa + 0.0004 cholesterol-ester-7-hexa + 0.0004 cholesterol-ester-7-octade + 0.0004 cholesterol-ester-7-tetrade + 0.0115 cholesterol-ester-8,11,14,17-eico + 0.0004 cholesterol-ester-8,11-eico + 0.0004 cholesterol-ester-9,12,15,18,21-tetra + 0.0004 cholesterol-ester-9,12,15,18-tetraco + 0.0004 cholesterol-ester-9-eicose + 0.0004 cholesterol-ester-9-heptade + 0.0004 cholesterol-ester-9-octa + 0.0004 cholesterol-ester-9-tetrade + 0.1083 cholesterol-ester-arach + 0.025 cholesterol-ester-cis-vac + 0.0215 cholesterol-ester-dihomo-gamma + 0.0004 cholesterol-ester-docosa + 0.0004 cholesterol-ester-eico + 0.0029 cholesterol-ester-gamma-lin + 0.0004 cholesterol-ester-heneico + 0.0004 cholesterol-ester-hepta + 0.0004 cholesterol-ester-hexacosa + 0.0004 cholesterol-ester-hexecose + 0.0004 cholesterol-ester-laur + 0.1915 cholesterol-ester-lin + 0.0084 cholesterol-ester-linolen + 0.0133 cholesterol-ester-myrist + 0.0004 cholesterol-ester-nanode + 0.1545 cholesterol-ester-ol + 0.222 cholesterol-ester-palm + 0.0219 cholesterol-ester-palmn + 0.0004 cholesterol-ester-penta + 0.1498 cholesterol-ester-stea + 0.0004 cholesterol-ester-tetraco + 0.0004 cholesterol-ester-trico + 0.0004 cholesterol-ester-tridec | endoplasmic reticulum | - | - | -
HMR_0031 | 0.19 1,2-diacylglycerol-LD-TAG pool + 0.0014 1-acyl-PE pool + 0.0024 1-radyl-2-acyl-sn-glycero-3-phosphocholine + 0.0006 2-lysolecithin pool + 0.005 cholesterol + 0.34 cholesterol-ester pool + 0.0008 O-1-alk-1-enyl-2-acyl-sn-glycero-3-phosphoethanolamine + 0.0092 PC-LD pool + 0.0034 PE-LD pool + 0.0016 PI pool + 0.0002 PS-LD pool + 0.0004 SM pool + 0.44 TAG-LD pool + 0.005 fatty acid pool -> lipid droplet | cytosol | - | ENSFCAG00000002659 or ENSFCAG00000005582 or ENSFCAG00000010142 or ENSFCAG00000018428 or ENSFCAG00000035207 or ENSFCAG00000042547 or ENSFCAG00000042994 | -
HMR_0032 | lipid droplet -> 0.19 1,2-diacylglycerol-LD-TAG pool + 0.0014 1-acyl-PE pool + 0.0024 1-radyl-2-acyl-sn-glycero-3-phosphocholine + 0.0006 2-lysolecithin pool + 0.005 cholesterol + 0.34 cholesterol-ester pool + 0.0008 O-1-alk-1-enyl-2-acyl-sn-glycero-3-phosphoethanolamine + 0.0092 PC-LD pool + 0.0034 PE-LD pool + 0.0016 PI pool + 0.0002 PS-LD pool + 0.0004 SM pool + 0.44 TAG-LD pool + 0.005 fatty acid pool | cytosol | - | ENSFCAG00000011168 or ENSFCAG00000022323 or ENSFCAG00000025137 or ENSFCAG00000027890 or ENSFCAG00000028502 or ENSFCAG00000032028 | -